Pantothenate and CoA biosynthesis - Candidatus Jettenia sp.
KEGG pathway jet00770
Organism: Candidatus Jettenia sp. (Prokaryotes > Bacteria > Planctomycetota > Jettenia)
Derived from the reference map by orthology, which does not show that the pathway is active here.
Only part of this genome's gene assignments is listed here.
Class: Metabolism > Metabolism of cofactors and vitamins

Coenzyme A biosynthesis, pantothenate => CoA (module M00120, partly present):
Step 1: Pantothenate => D-4'-Phosphopantothenate. ATP + Pantothenate <=> ADP + D-4'-Phosphopantothenate (R03018, EC 2.7.1.33). Catalysed by type III pantothenate kinase: L3J17_11865.
Step 2: D-4'-Phosphopantothenate => (R)-4'-Phosphopantothenoyl-L-cysteine. CTP + D-4'-Phosphopantothenate + L-Cysteine <=> CMP + Diphosphate + (R)-4'-Phosphopantothenoyl-L-cysteine (R04231, EC 6.3.2.5). Catalysed by phosphopantothenate---cysteine ligase (CTP): L3J17_05780.
Step 3: (R)-4'-Phosphopantothenoyl-L-cysteine => Pantetheine 4'-phosphate. Reaction R03269.
Step 4: Pantetheine 4'-phosphate <=> Dephospho-CoA. ATP + Pantetheine 4'-phosphate <=> Diphosphate + Dephospho-CoA (R03035, EC 2.7.7.3). Catalysed by pantetheine-phosphate adenylyltransferase: coaD (L3J17_04255).
Step 5: Dephospho-CoA => CoA. ATP + Dephospho-CoA <=> ADP + CoA (R00130, EC 2.7.1.24). Catalysed by dephospho-CoA kinase: coaE (L3J17_13090).

Pantothenate biosynthesis, valine/L-aspartate => pantothenate (module M00119, partly present):
Step 1: L-Valine <=> 3-Methyl-2-oxobutanoic acid. L-Valine + 2-Oxoglutarate <=> 3-Methyl-2-oxobutanoic acid + L-Glutamate (R01214, EC 2.6.1.42). Catalysed by branched-chain amino acid aminotransferase: ilvE (L3J17_03510), pabC (L3J17_06165).
Step 2: 3-Methyl-2-oxobutanoic acid => 2-Dehydropantoate. Reaction R01226.
Step 3: 2-Dehydropantoate <=> (R)-Pantoate. Reaction R02472.
Step 4: New starting compound: L-Aspartate => beta-Alanine. L-Aspartate <=> beta-Alanine + CO2 (R00489, EC 4.1.1.11). Catalysed by aspartate 1-decarboxylase: L3J17_10180.
Step 5: (R)-Pantoate + beta-Alanine => Pantothenate. ATP + (R)-Pantoate + beta-Alanine <=> AMP + Diphosphate + Pantothenate (R02473, EC 6.3.2.1). Catalysed by pantoate--beta-alanine ligase: panC (L3J17_09175).

Further reactions:
* 3-Aminopropanal => beta-Alanine. 3-Aminopropanal + NAD+ + H2O <=> beta-Alanine + NADH + H+ (R00904, EC 1.2.1.3). Catalysed by aldehyde dehydrogenase (NAD+): L3J17_03645.
* Pantetheine 4'-phosphate <=> Dephospho-CoA. Dephospho-CoA + H2O <=> Pantetheine 4'-phosphate + AMP (R03036, EC 3.6.1.9). Catalysed by nucleoside triphosphate diphosphatase: mazG (L3J17_07185).
* CoA + Apo-[acyl-carrier protein] => Acyl-carrier protein + Adenosine 3',5'-bisphosphate. CoA + Apo-[acyl-carrier protein] <=> Adenosine 3',5'-bisphosphate + Acyl-carrier protein (R01625, EC 2.7.8.7). Catalysed by holo-[acyl-carrier protein] synthase: acpS (L3J17_01405).
* Pyruvate => (S)-2-Acetolactate. (S)-2-Acetolactate + CO2 <=> 2 Pyruvate (R00226, EC 2.2.1.6). Catalysed by acetolactate synthase I/II/III large subunit: ilvB (L3J17_05450); acetolactate synthase I/III small subunit: ilvN (L3J17_03400).
* (S)-2-Acetolactate => (R)-2,3-Dihydroxy-3-methylbutanoate. (R)-2,3-Dihydroxy-3-methylbutanoate + NADP+ <=> (S)-2-Acetolactate + NADPH + H+ (R04439, EC 1.1.1.86). Catalysed by ketol-acid reductoisomerase: ilvC (L3J17_03395).
* (R)-2,3-Dihydroxy-3-methylbutanoate => 3-Methyl-2-oxobutanoic acid. (R)-2,3-Dihydroxy-3-methylbutanoate <=> 3-Methyl-2-oxobutanoic acid + H2O (R04441, EC 4.2.1.9). Catalysed by dihydroxy-acid dehydratase: ilvD (L3J17_10405).
* Pantetheine => Pantetheine 4'-phosphate. ATP + Pantetheine <=> ADP + Pantetheine 4'-phosphate (R02971, EC 2.7.1.33). Catalysed by type III pantothenate kinase: L3J17_11865.
* N-((R)-Pantothenoyl)-L-cysteine => (R)-4'-Phosphopantothenoyl-L-cysteine. ATP + N-((R)-Pantothenoyl)-L-cysteine <=> ADP + (R)-4'-Phosphopantothenoyl-L-cysteine (R04391, EC 2.7.1.33). Catalysed by type III pantothenate kinase: L3J17_11865.

Modules complete in this genome:
* Valine/isoleucine biosynthesis, pyruvate => valine / 2-oxobutanoate => isoleucine (M00019)
